Organism: Paludicola MB14-C6, genome GCF_030908625.1 (Clostridia); 9 of 18 orthologous groups of one pathway present.

- GpsA, Glycerol-3-phosphate dehydrogenase (COG0240; EC 1.1.1.94): RBG61_RS08065 (WP_307942456.1, 369 aa), RBG61_RS12480 (WP_307944022.1, 343 aa)
- GldA, Glycerol dehydrogenase (COG0371; EC 1.1.1.6): RBG61_RS13790 (WP_307944447.1, 367 aa)
- Dxr, 1-deoxy-D-xylulose 5-phosphate reductoisomerase (COG0743; EC 1.1.1.267): RBG61_RS02945 (WP_307945588.1, 384 aa)
- IspA, Geranylgeranyl pyrophosphate synthase (COG0142; EC 2.5.1.10): RBG61_RS13745 (WP_307944434.1, 296 aa)
- IspD, 2-C-methyl-D-erythritol 4-phosphate cytidylyltransferase (COG1211; EC 2.7.7.60): RBG61_RS04235 (WP_307946077.1, 228 aa)
- IspE, 4-diphosphocytidyl-2-C-methyl-D-erythritol 2-phosphate synthase (COG1947; EC 2.7.1.148): RBG61_RS11585 (WP_307943649.1, 296 aa)
- IspF, 2-C-methyl-D-erythritol 2,4-cyclodiphosphate synthase (COG0245; EC 4.6.1.12): RBG61_RS01550 (WP_307945018.1, 156 aa)
- IspG, 4-hydroxy-3-methylbut-2-enyl diphosphate synthase IspG/GcpE (COG0821; EC 1.17.7.1;EC 1.17.7.3): RBG61_RS02935 (WP_307945584.1, 347 aa)
- IspH, 4-Hydroxy-3-methylbut-2-enyl diphosphate reductase IspH (COG0761; EC 1.17.7.4): RBG61_RS02310 (WP_307945334.1, 665 aa)
Not found in this genome: GlpA (COG0578), DAK1 (COG2376), PksG (COG3425), HMG1 (COG1257), ERG12 (COG1577), ERG8 (COG3890), MVD1 (COG3407), Idi (COG1443), LldD (COG1304)

Pathway or system: Isoprenoid biosynthesis.
